Nucleotide-sugar metabolism in Limosilactobacillus albertensis

Class: Carbohydrate metabolism. Proteins placed by automatic annotation (unreviewed entries).

Member: UTP--glucose-1-phosphate uridylyltransferase (EC 2.7.7.9). Genes: galU (H5S40_11285, A0A7W3TU75)
  alpha-D-glucose 1-phosphate + UTP + H(+) = UDP-alpha-D-glucose + diphosphate [RHEA:19889]
